One subsystem of EMBL GEMs Millionella massiliensis Marseille P3215, a genome-scale metabolic model of Millionella massiliensis Marseille P3215: 11 reactions and 14 genes.
The model file names no subsystems; reactions are grouped by the subsystem or pathway that their identifiers have in BiGG, VMH, KEGG or MetaCyc, so a group may be only a fragment of its pathway.

1. Aspartate kinase, EC 2.7.2.4
   L-Aspartate + ATP <-> 4-Phospho-L-aspartate + ADP  (cytosol)
   Genes: WP_071134850.1 or WP_071135621.1

2. Aspartate-semialdehyde dehydrogenase, EC 1.2.1.11
   L-Aspartate 4-semialdehyde + NADP+ + Phosphate <-> 4-Phospho-L-aspartate + H+ + NADPH  (cytosol)
   Genes: WP_071134889.1

3. L-allo-threonine dehydrogenase, EC 1.1.1.381
   L-Allo-threonine + NADP+ <-> L-2-Amino-3-oxobutanoate + H+ + NADPH  (cytosol)
   Genes: WP_071134187.1

4. Homoserine dehydrogenase (NADPH), EC 1.1.1.3
   L-Homoserine + NADP+ <-> L-Aspartate 4-semialdehyde + H+ + NADPH  (cytosol)
   Genes: WP_071134850.1

5. Dihydrodipicolinate synthase
   L-Aspartate 4-semialdehyde + Pyruvate -> 2,3-Dihydrodipicolinate + H+ + 2 H2O  (cytosol)
   Genes: WP_071133903.1

6. Succinyl-diaminopimelate desuccinylase, EC 3.5.1.18
   H2O + N-Succinyl-LL-2,6-diaminoheptanedioate -> LL-2,6-Diaminoheptanedioate + Succinate  (cytosol)
   Genes: WP_071135054.1

7. Diaminopimelate epimerase, EC 5.1.1.7
   LL-2,6-Diaminoheptanedioate <-> Meso-2,6-Diaminoheptanedioate  (cytosol)
   Genes: WP_071134383.1

8. Diaminopimelate decarboxylase, EC 4.1.1.20
   Meso-2,6-Diaminoheptanedioate + H+ -> CO2 + L-Lysine  (cytosol)
   Genes: WP_071134392.1 or WP_071135216.1

9. Succinyldiaminopimelate transaminase, EC 2.6.1.17
   2-Oxoglutarate + N-Succinyl-LL-2,6-diaminoheptanedioate <-> L-Glutamate + N-Succinyl-2-L-amino-6-oxoheptanedioate  (cytosol)
   Genes: WP_071134155.1

10. Tetrahydrodipicolinate succinylase, EC 2.3.1.117
   H2O + Succinyl-CoA + 2,3,4,5-Tetrahydrodipicolinate -> CoA + N-Succinyl-2-L-amino-6-oxoheptanedioate  (cytosol)
   Genes: WP_071134316.1 or WP_071134451.1

11. Threonine synthase, EC 4.2.3.1
   H2O + O-Phospho-L-homoserine -> Phosphate + L-Threonine  (cytosol)
   Genes: WP_071135293.1 or WP_071135565.1

Subsystem: Threonine and Lysine Metabolism